GMP biosynthesis via salvage pathway in Mesorhizobium muleiense

Class: Purine metabolism. Proteins placed by automatic annotation (unreviewed entries).

Sub-pathway: GMP from guanine
Step 1 of 1: hypoxanthine phosphoribosyltransferase (EC 2.4.2.8); xanthine phosphoribosyltransferase (EC 2.4.2.22). Genes: gpt (SAMN05428953_102399, A0A1G8LZ23)
  IMP + diphosphate = hypoxanthine + 5-phospho-alpha-D-ribose 1-diphosphate [RHEA:17973]
  GMP + diphosphate = guanine + 5-phospho-alpha-D-ribose 1-diphosphate [RHEA:25424]
  XMP + diphosphate = xanthine + 5-phospho-alpha-D-ribose 1-diphosphate [RHEA:10800]
